A KEGG organism pathway
Organism: Pseudomonas phoenicis 1P02AnB
Genes are placed on KEGG's reference pathway by orthology. The organism may not use every step.
Only part of this genome's gene assignments is listed here.

## Reactions
Coniferyl alcohol <=> Guaiacyl lignin (R02596, EC 1.11.1.21). Catalysed by catalase-peroxidase: katG (AA0Z93_20445).
Sinapyl alcohol <=> Syringyl lignin (R03919, EC 1.11.1.21). Catalysed by catalase-peroxidase: katG.
5-Hydroxyconiferyl alcohol <=> 5-Hydroxy-guaiacyl lignin (R07443, EC 1.11.1.21). Catalysed by catalase-peroxidase: katG.
4-Coumaryl alcohol <=> p-Hydroxyphenyl lignin (R04007, EC 1.11.1.21). Catalysed by catalase-peroxidase: katG.

Name of this pathway: Phenylpropanoid biosynthesis - Pseudomonas phoenicis 1P02AnB
KEGG pathway pphz00940
Class: Metabolism > Biosynthesis of other secondary metabolites
